Arginine biosynthesis II (acetyl cycle)

Organism: Quercus lobata
Source: Plant Reactome R-QLO-1119622; GO: obsolete L-arginine biosynthetic process via ornithine (GO:0042450)

Inferred computationally, by protein orthology, from the curated rice pathway; names of forms and residue numbers follow that pathway's proteins.

Part of: Amino acid biosynthesis

Steps, following the curated links (steps without a link are placed after those that make their inputs):

(1) Conversion of NAcGlu to N-acetylglutamyl phosphate
Inputs: NAcGlu + ATP
Outputs: N-acetylglutamyl-phosphate + ADP
Location: plastid stroma
Catalysed by: LOC115971501, acetylglutamate kinase activity (EC 2.7.2.8)
Where:
  NAcGlu = N-acetyl-L-glutamic acid
  N-acetylglutamyl-phosphate = N-acetyl-L-gamma-glutamyl phosphate
Leads to: step 2

(2) Conversion of N-acetylglutamyl phosphate to N-acetyl-L-glutamate-5-semialdehyde
Inputs: N-acetylglutamyl-phosphate + NADPH
Outputs: N-acetyl-L-glutamate 5-semialdehyde + NADP+ + Pi
Location: plastid stroma
Catalysed by: LOC115969110, N-acetyl-gamma-glutamyl-phosphate reductase (NADP+) activity (EC 1.2.1.38)
Where:
  N-acetyl-L-glutamate 5-semialdehyde = 2-acetamido-5-oxopentanoic acid
Leads to: step 3

(3) Conversion of L-Glu to N-acetyl-L-ornithine
Inputs: L-Glu + N-acetyl-L-glutamate 5-semialdehyde
Outputs: N-acetyl-L-ornithine + 2OG
Location: plastid stroma
Catalysed by: Homologues of acetylornithine transaminase, aspartate-semialdehyde dehydrogenase (NADP+) activity (EC 1.2.1.11)
Where:
  L-Glu = L-glutamate(1-)
  N-acetyl-L-ornithine = N(2)-acetyl-L-ornithine
  2OG = 2-oxoglutarate(2-)
  Homologues of acetylornithine transaminase = any of QL04p077165, QL04p077169, WIN1
Leads to: step 4
Leads on, in another pathway, to: Synthesis of L-Ornithine catalyzed by deacetylase (in Arginine biosynthesis)

(4) Synthesis of L-Ornithine catalyzed by acetyltransferase
Inputs: N-acetyl-L-ornithine + L-Glu
Outputs: L-Orn + NAcGlu
Location: plastid stroma
Catalysed by: Homologues of Glutamate-N-acetyltransferase, L-glutamate N-acetyltransferase activity, acting on acetyl-L-ornithine as donor (EC 2.3.1.35)
Where:
  L-Orn = L-ornithinium(1+)
  Homologues of Glutamate-N-acetyltransferase = any of LOC115953225, QL09p012946, LOC115989739

(5) Conversion of L-citrulline to L-argininosuccinate
Inputs: L-Asp + L-Cit + ATP
Outputs: N-(L-Arginino)succinate + PPi + adenosine 5'-monophosphate
Location: plastid stroma
Catalysed by: Homologues of argininosuccinate synthase, argininosuccinate synthase activity (EC 6.3.4.5)
Where:
  L-Asp = L-aspartate(1-)
  L-Cit = L-citrulline zwitterion
  N-(L-Arginino)succinate = (N(omega)-L-arginino)succinate(1-)
  Homologues of argininosuccinate synthase = any of LOC115964040, LOC115964039

Members (10): LOC115953225, LOC115964039, LOC115964040, LOC115969110, LOC115971501, LOC115989739, QL04p077165, QL04p077169, QL09p012946, WIN1